EMBL GEMs Shimazuella kribbensis DSM 45090: Amino acids and related molecules
Organism: Shimazuella kribbensis DSM 45090
25 reactions and 24 genes.
The model file names no subsystems; reactions are grouped by the subsystem or pathway that their identifiers have in BiGG, VMH, KEGG or MetaCyc, so a group may be only a fragment of its pathway.

1. Tetrahydrodipicolinate acetyltransferase, EC 2.3.1.-, 2.3.1.89
   Acetyl-CoA + H2O + 2,3,4,5-Tetrahydrodipicolinate => CoA + N Acetyl L 2 amino 6 oxopimelate  (cytosol)
   Genes: WP_028776778.1

2. Acetyl L L diaminopimelate aminotransferase
   L-Glutamate + N Acetyl L 2 amino 6 oxopimelate => 2-Oxoglutarate + N6 Acetyl LL 2 6 diaminopimelate  (cytosol)
   Genes: WP_028775904.1

3. N6 acetyl LL 2 6 diaminoheptanedioate amidohydrolase
   H2O + N6 Acetyl LL 2 6 diaminopimelate <=> LL-2,6-Diaminoheptanedioate + Acetate  (cytosol)
   Genes: WP_028776776.1

4. Ornithine transaminase, EC 2.6.1.13
   2-Oxoglutarate + L Ornithine => L-Glutamate + L-Glutamate 5-semialdehyde  (cytosol)
   Genes: WP_028776271.1

5. Histidinol phosphate transaminase, EC 2.6.1.9
   L-Glutamate + 3-(Imidazol-4-yl)-2-oxopropyl phosphate => 2-Oxoglutarate + H+ + L-Histidinol phosphate  (cytosol)
   Genes: WP_028776716.1 or WP_037463931.1

6. Ornithine transacetylase, EC 2.3.1.35
   N2-Acetyl-L-ornithine + L-Glutamate <=> N-Acetyl-L-glutamate + L Ornithine  (cytosol)
   Genes: WP_028778381.1

7. Ornithine carbamoyltransferase, EC 2.1.3.3
   Carbamoyl phosphate + L Ornithine <=> L-Citrulline + H+ + Phosphate  (cytosol)
   Genes: WP_028778166.1

8. Arginase, EC 3.5.3.1
   L-Arginine + H2O => Urea + L Ornithine  (cytosol)
   Genes: WP_028776737.1

9. Dihydroxy acid dehydratase  2 3 dihydroxy 3 methylpentanoate
   (R)-2,3-Dihydroxy-3-methylpentanoate => H2O + R 2 Oxo 3 methylpentanoate  (cytosol)
   Genes: WP_028777456.1

10. Isoleucine dehydrogenase, EC 1.4.1.20, 1.4.1.9
   H2O + L-Isoleucine + NAD+ <=> H+ + NADH + Ammonium + R 2 Oxo 3 methylpentanoate  (cytosol)
   Genes: WP_028775665.1

11. 2 3 diketo 5 methylthiopentyl 1 phosphate enolase, EC 3.1.3.77, 5.3.2.5
   2,3-diketo-5-methylthio-1-phosphopentane <=> H+ + 2 hydroxy 3 keto 5 methylthiopentenyl 1 phosphate  (cytosol)
   Genes: WP_028775420.1

12. 2 hydroxy 3 keto 5 methylthiopentenyl 1 phosphate phophatase
   H2O + 2 hydroxy 3 keto 5 methylthiopentenyl 1 phosphate => H+ + Phosphate + 1 2 dihydroxy 3 keto 5 methylthiopentene  (cytosol)
   Genes: WP_028775419.1

13. 3 hydroxyisobutyrate dehydrogenase
   NAD+ + 3-Hydroxy-2-methylpropanoate => H+ + NADH + 2R 2 Methyl 3 oxopropanoate  (cytosol)
   Genes: WP_037464697.1

14. Imidazole glycerol 3 phosphate synthase, EC 2.4.2.-, 4.1.3.-, 4.3.2.
   L-Glutamine + 5-[(5-phospho-1-deoxyribulos-1-ylamino)methylideneamino]-1-(5-phosphoribosyl)imidazole-4-carboxamide => 5-Amino-1-(5-Phospho-D-ribosyl)imidazole-4-carboxamide + D-erythro-1-(Imidazol-4-yl)glycerol 3-phosphate + L-Glutamate + 2 H+  (cytosol)
   Genes: WP_028776718.1

15. Imidazoleglycerol phosphate dehydratase, EC 4.2.1.19
   D-erythro-1-(Imidazol-4-yl)glycerol 3-phosphate + H+ => H2O + 3-(Imidazol-4-yl)-2-oxopropyl phosphate  (cytosol)
   Genes: WP_028776715.1

16. Imidazolonepropionase, EC 3.5.2, 3.5.2.7
   H2O + 4-Imidazolone-5-propanoate => N-Formimidoyl-L-glutamate  (cytosol)
   Genes: WP_028776396.1

17. Formimidoylglutamase, EC 3.5.3.8
   H2O + N-Formimidoyl-L-glutamate => L-Glutamate + Formamide  (cytosol)
   Genes: WP_028776398.1

18. Methylmalonate semialdehyde dehydrogenase  acylating
   CoA + NAD+ + S Methylmalonate semialdehyde => CO2 + NADH + Propanoyl-CoA  (cytosol)
   Genes: WP_037465271.1

19. Phosphoribosyl AMP cyclohydrolase, EC 3.5.4.19
   H+ + H2O + 1-(5-Phosphoribosyl)-AMP => 1-(5-Phosphoribosyl)-5-[(5-phosphoribosylamino)methylideneamino]imidazole-4-carboxamide  (cytosol)
   Genes: WP_028776719.1

20. 5 deoxyribos 5 ylhomocysteinase, EC 4.4.1.21
   H2O + S-Ribosyl-L-homocysteine => L-Homocysteine + D-Ribose  (cytosol)

21. O succinylhomoserine lyase  methanethiol, EC 4.2.99.9
   O-Succinyl-L-homoserine + Methanethiol => H+ + L-Methionine + Succinate  (cytosol)
   Genes: WP_028777277.1

22. L methionine R oxide  H2O2
   Hydrogen peroxide + L-Methionine => H2O + L methionine R oxide  (cytosol)
   Genes: WP_051272205.1

23. L methionine R oxide reductase  trdrd
   Reduced thioredoxin + L methionine R oxide => H2O + L-Methionine + Oxidized thioredoxin  (cytosol)
   Genes: WP_051272205.1

24. Tryptophanase  L cysteine, EC 4.4.1.1, 4.4.1.28, 4.4.1.8
   L-Cysteine + H2O => H+ + Hydrogen sulfide + Ammonium + Pyruvate  (cytosol)
   Genes: WP_028776834.1

25. 2 keto 4 methylthiobutyrate transamination
   L-Aspartate + 2-keto-4-methylthiobutyrate => L-Methionine + Oxaloacetate  (cytosol)
   Genes: WP_028775421.1